A KEGG organism pathway
Organism: Streptomyces caniscabiei (Prokaryotes > Bacteria > Actinomycetota > Streptomyces)
Derived from the reference map by orthology, which does not show that the pathway is active here.

## Reaction sequence 1
1. L-Aspartate => 4-Phospho-L-aspartate. ATP + L-Aspartate <=> ADP + 4-Phospho-L-aspartate (R00480, EC 2.7.2.4). Catalysed by aspartate kinase: IHE65_08610, IHE65_19850.
2. 4-Phospho-L-aspartate => L-Aspartate 4-semialdehyde. L-Aspartate 4-semialdehyde + Orthophosphate + NADP+ <=> 4-Phospho-L-aspartate + NADPH + H+ (R02291, EC 1.2.1.11). Catalysed by aspartate-semialdehyde dehydrogenase: IHE65_19845, IHE65_29310.
3. L-Aspartate 4-semialdehyde <=> L-Homoserine. L-Homoserine + NAD+ <=> L-Aspartate 4-semialdehyde + NADH + H+ (R01773, EC 1.1.1.3). Catalysed by homoserine dehydrogenase: IHE65_13620. Alternatively: L-Homoserine + NADP+ <=> L-Aspartate 4-semialdehyde + NADPH + H+ (R01775, EC 1.1.1.3). Catalysed by homoserine dehydrogenase: IHE65_13620.
4. L-Homoserine => O-Phospho-L-homoserine. ATP + L-Homoserine <=> ADP + O-Phospho-L-homoserine (R01771, EC 2.7.1.39). Catalysed by homoserine kinase: thrB (IHE65_13610).
5. O-Phospho-L-homoserine => L-Threonine. O-Phospho-L-homoserine + H2O <=> L-Threonine + Orthophosphate (R01466, EC 4.2.3.1). Catalysed by threonine synthase: thrC (IHE65_13615), thrC (IHE65_24710), IHE65_14865.

## Reaction sequence 2
1. L-Aspartate => 4-Phospho-L-aspartate. Reaction R00480 (IHE65_08610, IHE65_19850), as in step 1 of reaction sequence 1.
2. 4-Phospho-L-aspartate => L-Aspartate 4-semialdehyde. Reaction R02291 (IHE65_19845, IHE65_29310), as in step 2 of reaction sequence 1.
3. L-Aspartate 4-semialdehyde => L-2,4-Diaminobutanoate. L-Glutamate + L-Aspartate 4-semialdehyde <=> 2-Oxoglutarate + L-2,4-Diaminobutanoate (R06977, EC 2.6.1.76). Catalysed by diaminobutyrate-2-oxoglutarate transaminase: IHE65_11225, ectB (IHE65_34800), IHE65_39935.
4. L-2,4-Diaminobutanoate => N(gamma)-Acetyldiaminobutyrate. L-2,4-Diaminobutanoate + Acetyl-CoA <=> N(gamma)-Acetyldiaminobutyrate + CoA (R06978, EC 2.3.1.178). Catalysed by L-2,4-diaminobutyric acid acetyltransferase: ectA (IHE65_34805).
5. N(gamma)-Acetyldiaminobutyrate => Ectoine. N(gamma)-Acetyldiaminobutyrate <=> H2O + Ectoine (R06979, EC 4.2.1.108). Catalysed by L-ectoine synthase: IHE65_34795.

## Reaction sequence 3
1. Choline => Betaine aldehyde. Choline + Acceptor <=> Betaine aldehyde + Reduced acceptor (R01025, EC 1.1.99.1). Catalysed by choline dehydrogenase: betA (IHE65_02385). Alternatively: Choline + Oxygen <=> Betaine aldehyde + Hydrogen peroxide (R01022, EC 1.1.3.17). Catalysed by choline oxidase: IHE65_37505.
2. Betaine aldehyde => Betaine. Betaine aldehyde + NAD+ + H2O <=> Betaine + NADH + 2 H+ (R02565, EC 1.2.1.8). Catalysed by betaine-aldehyde dehydrogenase: IHE65_11950, IHE65_12000, IHE65_37515, IHE65_02370. Alternatively: Betaine aldehyde + NADP+ + H2O <=> Betaine + NADPH + 2 H+ (R02566, EC 1.2.1.8). Catalysed by betaine-aldehyde dehydrogenase: IHE65_11950, IHE65_12000, IHE65_37515, IHE65_02370. Alternatively: Betaine aldehyde + Oxygen + H2O <=> Betaine + Hydrogen peroxide (R08211, EC 1.1.3.17). Catalysed by choline oxidase: IHE65_37505.

## Reaction sequence 4
1. 3-Phospho-D-glycerate <=> 3-Phosphonooxypyruvate. 3-Phospho-D-glycerate + NAD+ <=> 3-Phosphonooxypyruvate + NADH + H+ (R01513, EC 1.1.1.95). Catalysed by D-3-phosphoglycerate dehydrogenase / 2-oxoglutarate reductase: IHE65_38975, serA (IHE65_12665), IHE65_28100.
2. 3-Phosphonooxypyruvate <=> O-Phospho-L-serine. O-Phospho-L-serine + 2-Oxoglutarate <=> 3-Phosphonooxypyruvate + L-Glutamate (R04173, EC 2.6.1.52). Catalysed by phosphoserine aminotransferase: serC (IHE65_25075).
3. O-Phospho-L-serine => L-Serine. O-Phospho-L-serine + H2O <=> L-Serine + Orthophosphate (R00582, EC 3.1.3.3). Catalysed by phosphoserine phosphatase: serB (IHE65_35180).

## Reaction sequence 5
1. Glycine + Lipoylprotein <=> [Protein]-S8-aminomethyldihydrolipoyllysine + CO2 (R03425, EC 1.4.4.2). Catalysed by glycine cleavage system P protein (glycine dehydrogenase): gcvP (IHE65_37665).
2. [Protein]-S8-aminomethyldihydrolipoyllysine + Tetrahydrofolate <=> Dihydrolipoylprotein + 5,10-Methylenetetrahydrofolate + Ammonia (R04125, EC 2.1.2.10). Catalysed by glycine cleavage system T protein (aminomethyltransferase): gcvT (IHE65_12880).
3. Dihydrolipoylprotein => Lipoylprotein. Dihydrolipoylprotein + NAD+ <=> Lipoylprotein + NADH + H+ (R03815, EC 1.8.1.4). Catalysed by dihydrolipoyl dehydrogenase: lpdA (IHE65_32855), lpdA (IHE65_01460).
4. From the substrate of step 2: Glycine + Tetrahydrofolate => Ammonia + 5,10-Methylenetetrahydrofolate. Glycine + Tetrahydrofolate + NAD+ <=> 5,10-Methylenetetrahydrofolate + Ammonia + CO2 + NADH + H+ (R01221, EC 1.4.1.27). Catalysed by glycine cleavage system P protein (glycine dehydrogenase): gcvP; dihydrolipoyl dehydrogenase: lpdA; glycine cleavage system T protein (aminomethyltransferase): gcvT; glycine cleavage system H protein: gcvH (IHE65_12885).

## Reaction sequence 6
1. L-Serine + L-Homocysteine => L-Cystathionine. L-Serine + L-Homocysteine <=> L-Cystathionine + H2O (R01290, EC 4.2.1.22). Catalysed by cystathionine beta-synthase: IHE65_26880.
2. L-Cystathionine <=> L-Cysteine. L-Cystathionine + H2O <=> L-Cysteine + Ammonia + 2-Oxobutanoate (R01001, EC 4.4.1.1). Catalysed by cystathionine gamma-lyase: IHE65_22795.

## Reaction sequence 7 (genes listed for only part of it)
1. Betaine => N,N-Dimethylglycine. Reaction R13016. No gene is listed for this step.
2. N,N-Dimethylglycine => Sarcosine. N,N-Dimethylglycine + Tetrahydrofolate + Oxygen <=> Sarcosine + 5,10-Methylenetetrahydrofolate + Hydrogen peroxide (R01564, EC 1.5.3.10). Catalysed by dimethylglycine oxidase: IHE65_02350.
3. Sarcosine => Glycine. Sarcosine + H2O + Oxygen <=> Glycine + Formaldehyde + Hydrogen peroxide (R00610, EC 1.5.3.1). Catalysed by sarcosine oxidase: solA (IHE65_08750); sarcosine oxidase, subunit alpha: IHE65_02335; sarcosine oxidase, subunit beta: IHE65_02340; sarcosine oxidase, subunit gamma: IHE65_02330. Alternatively: Sarcosine + Tetrahydrofolate + Oxygen <=> Glycine + 5,10-Methylenetetrahydrofolate + Hydrogen peroxide (R12967, EC 1.5.3.24). Catalysed by sarcosine oxidase, subunit alpha: IHE65_02335; sarcosine oxidase, subunit beta: IHE65_02340; sarcosine oxidase, subunit gamma: IHE65_02330.
4. Glycine <=> L-Serine. 5,10-Methylenetetrahydrofolate + Glycine + H2O <=> Tetrahydrofolate + L-Serine (R00945, EC 2.1.2.1). Catalysed by glycine hydroxymethyltransferase: IHE65_12890, IHE65_13560, IHE65_16800, IHE65_02295.
5. L-Serine => Pyruvate. L-Serine <=> Pyruvate + Ammonia (R00220, EC 4.3.1.17, 4.3.1.19). Catalysed by L-serine dehydratase: IHE65_12895, IHE65_02290; threonine dehydratase: ilvA (IHE65_16195), IHE65_02985.

## Further reactions
* L-2,4-Diaminobutanoate => 1,3-Diaminopropane. L-2,4-Diaminobutanoate <=> 1,3-Diaminopropane + CO2 (R07650, EC 4.1.1.86). Catalysed by L-2,4-diaminobutyrate decarboxylase: desA (IHE65_28455), IHE65_33775.
* Ectoine => 5-Hydroxyectoine. Ectoine + 2-Oxoglutarate + Oxygen <=> 5-Hydroxyectoine + Succinate + CO2 (R08050, EC 1.14.11.55). Catalysed by ectoine hydroxylase: thpD (IHE65_34790).
* L-Threonine <=> Glycine. L-Threonine <=> Glycine + Acetaldehyde (R00751, EC 4.1.2.48). Catalysed by threonine aldolase: IHE65_41195.
* Glycine => Glyoxylate. Glycine + H2O + Oxygen <=> Glyoxylate + Ammonia + Hydrogen peroxide (R00366, EC 1.4.3.3). Catalysed by D-amino-acid oxidase: IHE65_05825.
* Glycine <=> L-2-Amino-3-oxobutanoic acid. Acetyl-CoA + Glycine <=> CoA + L-2-Amino-3-oxobutanoic acid (R00371, EC 2.3.1.29). Catalysed by glycine C-acetyltransferase: IHE65_05585.
* Aminoacetone => Methylglyoxal. Aminoacetone + H2O + Oxygen <=> Methylglyoxal + Ammonia + Hydrogen peroxide (R02529, EC 1.4.3.4). Catalysed by monoamine oxidase: IHE65_39615.
* Glycine <=> L-Allothreonine. L-Allothreonine <=> Glycine + Acetaldehyde (R06171, EC 4.1.2.48). Catalysed by threonine aldolase: IHE65_41195.
* L-Threonine => 2-Oxobutanoate. L-Threonine <=> 2-Oxobutanoate + Ammonia (R00996, EC 4.3.1.19). Catalysed by threonine dehydratase: ilvA, IHE65_02985.
* L-Threonine => L-2-Amino-3-oxobutanoic acid. L-Threonine + NAD+ <=> L-2-Amino-3-oxobutanoic acid + NADH + H+ (R01465, EC 1.1.1.103). Catalysed by threonine 3-dehydrogenase: tdh (IHE65_05590).
* L-Serine => L-Cysteine. L-Serine + Hydrogen sulfide <=> L-Cysteine + H2O (R00891, EC 4.2.1.22). Catalysed by cystathionine beta-synthase: IHE65_26880.
* L-Serine => Phosphatidylserine. CDP-diacylglycerol + L-Serine <=> CMP + Phosphatidylserine (R01800, EC 2.7.8.8). Catalysed by CDP-diacylglycerol---serine O-phosphatidyltransferase: pssA (IHE65_08010).
* L-Serine => L-Tryptophan. L-Serine + Indoleglycerol phosphate <=> L-Tryptophan + D-Glyceraldehyde 3-phosphate + H2O (R02722, EC 4.2.1.20). Catalysed by tryptophan synthase alpha chain: trpA (IHE65_33620); tryptophan synthase beta chain: trpB (IHE65_33615).
* D-Glycerate => 2-Phospho-D-glycerate. D-Glycerate + ATP <=> 2-Phospho-D-glycerate + ADP (R08572, EC 2.7.1.165). Catalysed by glycerate 2-kinase: IHE65_33050, IHE65_01540, IHE65_08020.
* 2-Phospho-D-glycerate <=> 3-Phospho-D-glycerate (R01518, EC 5.4.2.11). Catalysed by 2,3-bisphosphoglycerate-dependent phosphoglycerate mutase: IHE65_24505.

The pathway described above: Glycine, serine and threonine metabolism - Streptomyces caniscabiei
KEGG pathway scae00260
Class: Metabolism > Amino acid metabolism

## Modules complete in this genome
* Serine biosynthesis, glycerate-3P => serine (M00020)
* Ectoine biosynthesis, aspartate => ectoine (M00033)
* Cysteine biosynthesis, homocysteine + serine => cysteine (M00338)
* Threonine biosynthesis, aspartate => homoserine => threonine (M00018)
* Betaine biosynthesis, choline => betaine (M00555)
* Glycine cleavage system (M00621)
